# Protein biosynthesis > mRNA quality control > NMD Nonsense-Mediated Decay > eRF1-eRF3 aberrant mRNA detection complex > component eRF1

Organism: Triticum turgidum
Source: MapMan bin assignment (PLAZA 5.0)

Genes assigned to this bin (8):
TRITD2Bv1G075300 TRITD3Bv1G257510 TRITD4Av1G195180 TRITD1Av1G151420 TRITD2Av1G068410 TRITD4Bv1G011310 TRITD3Av1G263310 TRITD3Av1G263320

Identifier: 17.3.2.1.1
Parent bin: Protein biosynthesis > mRNA quality control > NMD Nonsense-Mediated Decay > eRF1-eRF3 aberrant mRNA detection complex
